# Protein modification > phosphorylation > protein serine/threonine phosphatase superfamily > PPP Fe-Zn-dependent phosphatase families > PP2A-class  phosphatase complexes > regulatory component B2

Organism: Actinidia chinensis
Source: MapMan bin assignment (PLAZA 5.0)

Genes assigned to this bin (7):
- Actinidia39994
- Actinidia09531
- Actinidia40243
- Actinidia01943
- Actinidia34756
- Actinidia38937
- Actinidia03297

Identifier: 18.4.25.1.2.4
Parent bin: Protein modification > phosphorylation > protein serine/threonine phosphatase superfamily > PPP Fe-Zn-dependent phosphatase families > PP2A-class  phosphatase complexes
